Organism: Marchantia polymorpha
Source: MapMan bin assignment (MapMan store resource 538)

Genes assigned to this bin (1):
- mapoly0007s0143

MapMan bin: Protein homeostasis > ubiquitin-proteasome system > ubiquitin-fold protein conjugation > UFM conjugation > UFM-ligase E3 protein
Identifier: 19.2.2.6.4
Parent bin: Protein homeostasis > ubiquitin-proteasome system > ubiquitin-fold protein conjugation > UFM conjugation
